Organism: Zea mays NC358
Source: MaizeGDB_E2P2_NC358 E2P2 pathway table (computationally predicted pathway/genome database)

Steps:
1. L-serine + acetyl-CoA => O-acetyl-L-serine + coenzyme A (EC 2.3.1.30)
   enzyme: serine O-acetyltransferase, encoded by Zm00037ab002830, Zm00037ab008430, Zm00037ab110460, Zm00037ab297460, Zm00037ab365910
2. O-acetyl-L-serine + hydrogen selenide => L-selenocysteine + acetate + H+ (EC 2.5.1.47)
   enzyme: cysteine synthase, encoded by Zm00037ab009090, Zm00037ab032640, Zm00037ab041360, Zm00037ab083640, Zm00037ab089180, Zm00037ab127600, Zm00037ab150740, Zm00037ab338150, Zm00037ab380940, Zm00037ab381050, Zm00037ab381060, Zm00037ab381100, Zm00037ab381150
3. L-selenocysteine + O-phospho-L-homoserine => phosphate + L-selenocystathionine (EC 2.5.1)
   no enzyme is linked to this step in the database
4. L-selenocystathionine + H2O => seleno-L-homocysteine + pyruvate + ammonium (EC 4.4.1.13)
   no enzyme is linked to this step in the database
5. seleno-L-homocysteine + 5-methyltetrahydropteroyl tri-L-glutamate => L-selenomethionine + tetrahydropteroyl tri-L-glutamate (EC 2.1.1.14)
   enzyme: 5-methyltetrahydropteroyltriglutamate--homocysteine S-methyltransferase, encoded by Zm00037ab032550, Zm00037ab053160, Zm00037ab220460

Genes (21): Zm00037ab002830, Zm00037ab008430, Zm00037ab110460, Zm00037ab297460, Zm00037ab365910, Zm00037ab009090, Zm00037ab032640, Zm00037ab041360, Zm00037ab083640, Zm00037ab089180, Zm00037ab127600, Zm00037ab150740, Zm00037ab338150, Zm00037ab380940, Zm00037ab381050, Zm00037ab381060, Zm00037ab381100, Zm00037ab381150, Zm00037ab032550, Zm00037ab053160, Zm00037ab220460

Pathway name: seleno-amino acid biosynthesis (plants)

Identifier: PWY-6936
Synonyms: Se-amino acid biosynthesis; L-selenocysteine and L-selenomethionine biosynthesis
Pathway class: Other Amino Acid Biosynthesis
Evidence in the reference record: computational

Summary (from the reference record of this pathway):
General Background Selenium is an essential micronutrient for animals and humans but has not yet been proven to be an essential micronutrient for land plants [PMID 11683552, 16307305]. There is evidence, however, of Chlamydomonas proteins that contains a selenocysteine residue suggesting that algal species might also require Se0 [PMID 17105189, 12110581]. The health requirement of Se0 for humans and animals can be met by crops and forage plants that contain selenocompounds. Helianthus annuus among the oilseed crops was shown to be a good source for this micronutrient [PMID 15012198]. In addition, there is evidence that certain seleno-compounds, including selenomethionine, have anti-carcinogenic properties [PMID 14748935]. Despite its importance as a micronutrient, higher concentrations of Se0 are toxic to humans, other animals, and plants largely because transporters and enzymes involved in sulfur and sulfo-compound metabolism can often erroneously substitute Se0 for sulfur and can misincorporate seleno-amino acids into proteins [PMID 21913064, 12753978, 16661781]. In general, plants take up both selenate and selenite from soil. A series of reduction steps converts selenate to selenide / hydrogen selenide and this is assimilated into the seleno-amino acids selenocysteine and selenomethionine [PMID 19309459]. In Se accumulator plants, these seleno-amino acids may be modified to create organic seleno-compounds for storage. Seasonal weeds like Silene gallica and Avena sterilis ludoviciana along with perennial weeds like Cirsium arvense employ this strategy and accumulate high amounts of Se0 [PMID 19800657]. Se accumulation can help to protect plants against attacks by prairie dogs, insects, and fungi (see refs in [PMID 21628258]). Other plants, like Arabidopsis thaliana col generate seleno-compounds as well, but rather than storing them, they transform them into less toxic volatile compounds such as dimethyl selenide (DMSe) that can then be released from the plants [PMID 10759525]. This process is also called phytovolatilization [PMID 19656903]. While these strategies directly benefit the plants that employ them, they can also be put to use for the phytoremediation of seleniferous soils that contain dangerously high amounts of Se0. Numerous insights into endogenous seleno-compound metabolism in plants have been gained through efforts to engineer plants that show improved selenium phytoremediation abilities [PMID 15005814, 19800657, 19893365, 17445958, 10759525]. About this pathway Selenocysteine formation likely parallels the cysteine biosynthetic pathway in plants, and may use many of the same enzymes.The first step in cysteine biosynthesis involes a serine acetyltransferase (SAT). While there is definite evidence of enzymes capable of producing O-acetyl-L-serine in Arabidopsis and many other plant species, these enzymes have not yet been explicitly linked to selenium metabolism in planta. In fact, when SAT activity is compared across different Astragalus species that accumulate vastly different levels of selenium, no correlation is detected [PMID 15941393]. Selenocysteine formation is likely to be catalyzed by O-acetyl-L-serine (thiol) lyase (OAS-TL) enzymes and selenocysteine production in the presence of O-acteyl-serine has been measured in a number of plants including including Pisum sativum (pea), clover, and several Astralagus species. This activity could be competitively inhibited by sulfur, and conversely, cysteine biosynthesis could be competetively inhibited by selenium, arguing that these reactions are catalyzed by the same enzymes. Direct evidence for OAS-TL-based production of selenocysteine has only been demonstrated in the bacteria Paracoccus denitrificans to date [PMID 14692], but it is likely that plant OAS-TLs catalyze this reaction, too. L-selenocystathionine production probably depends on the activity of the cystathionine synthase enzymes that play a comparable role in sulfate metabolism. Over-expression of an Arabidopsis CGS1 enzyme in Brassica juncea appears to increase flux through this pathway and leads to higher levels of volatile selenium compound production [PMID 14618405]. Evidence for activity of the next enzyme in the pathway, β-(seleno)cystathionine lyase can be detected in plant extracts from several species including selenium non-accumulators, such as spinach (see L-cystathione β-lyase / β L-selenocystathionase ), pea and Se accumulators, such as Astragalus bisulcatus. As seen for many other enzymes in this pathway, it is active with both the sulfur and selenium analogs. The final step toward selenomethionine biosynthesis could be catalyzed by at least three different types of enzymes if the proteins involved in methionine biosynthesis II also participate in selenomethionine (Se-Met) metabolism. For instance, E.coli has both cobalamin-dependent (2.1.1.13) and cobalamin-independent enzymes (2.1.1.14) that can catalyze the formation of Se-Met [PMID 11078203]. No cobalamin-independent candidates have been found in Arabidopsis. On the other hand, it does have three cobalamin-independent methionine synthases (see 2.1.14) which could also potentially accept selenohomocysteine, but their role in seleno-amino acid biosynthesis has not yet been tested [PMID 15024005]. These seleno-amino acids can be misincorporated during protein synthesis. To prevent this, selenium accumulating or hyperaccumulating plants typically transform them into non-coding seleno-amino acids, such as Se-methylselenocysteine or other related compounds. Non-accumulating plants employ a different strategy and further metabolize these seleno-amino acids into the production of volatile compounds that can be released into the atmosphere [PMID 16307305].
